Gut microbiome atlas model msp_0640: Valine, leucine and isoleucine degradation
Organism: unclassified Oscillibacter (metagenomic species pangenome msp_0640)
13 reactions.
The model file names no subsystems; reactions are grouped by the subsystem or pathway that their identifiers have in BiGG, VMH, KEGG or MetaCyc, so a group may be only a fragment of its pathway.

1. (R)-2-Methyl-3-oxopropanoyl-CoA CoA-carbonylmutase, EC 5.4.99.2
   L-methylmalonyl-CoA <=> Succinyl-CoA  (cytosol)

2. Propanoyl-CoA:carbon-dioxide ligase (ADP-forming), EC 6.4.1.3
   ATP + Propionyl-CoA + H2CO3 => ADP + Phosphate + H+ + D-methylmalonyl-CoA  (cytosol)

3. (R)-2-Methyl-3-oxopropanoyl-CoA 2-epimerase, EC 5.1.99.1
   L-methylmalonyl-CoA <=> D-methylmalonyl-CoA  (cytosol)

4. 3-Hydroxyisopentyl-CoA hydro-lyase, EC 4.2.1.17
   3-Hydroxyisovaleryl-CoA => H2O + Dimethylacryloyl-CoA  (cytosol)

5. 3-Methylcrotonoyl-CoA:carbon-dioxide ligase (ADP-forming), EC 6.4.1.4
   ATP + H2CO3 + Dimethylacryloyl-CoA <=> ADP + Phosphate + H+ + 3-Methylglutaconyl-CoA  (cytosol)

6. (2S,3S)-3-Hydroxy-2-methylbutanoyl-CoA hydro-liase, EC 4.2.1.17
   2-methyl-3-hydroxy-butyryl-CoA <=> H2O + Tiglyl-CoA  (cytosol)

7. (S)-3-Hydroxyisobutyryl-CoA hydro-lyase, EC 4.2.1.17
   H2O + Methacrylyl-CoA <=> (S)-3-Hydroxyisobutyryl-CoA  (cytosol)

8. rxn07430, EC 1.2.4.4
   TPP + H+ + 3-Methyl-2-oxobutanoate => CO2 + 2-Methyl-1-hydroxypropyl-TPP  (cytosol)

9. rxn07431, EC 1.2.4.4
   Lipoamide + 2-Methyl-1-hydroxypropyl-TPP => TPP + S-(2-Methylpropionyl)-dihydrolipoamide  (cytosol)

10. rxn07432, EC 1.2.4.4
   TPP + H+ + 4MOP => CO2 + 3-Methyl-1-hydroxybutyl-TPP  (cytosol)

11. rxn07433, EC 1.2.4.4
   Lipoamide + 3-Methyl-1-hydroxybutyl-TPP => TPP + S-(3-Methylbutanoyl)-dihydrolipoamide-E  (cytosol)

12. rxn07434, EC 1.2.4.4
   TPP + H+ + 3MOP => CO2 + 2-Methyl-1-hydroxybutyl-TPP  (cytosol)

13. rxn07435, EC 1.2.4.4
   Lipoamide + 2-Methyl-1-hydroxybutyl-TPP => TPP + S-(2-Methylbutanoyl)-dihydrolipoamide-E  (cytosol)